L-methionine biosynthesis via salvage pathway in Aliiroseovarius crassostreae

Class: Amino-acid biosynthesis. Proteins placed by automatic annotation (unreviewed entries).

Sub-pathway: S-methyl-5-thio-alpha-D-ribose 1-phosphate from S-methyl-5'-thioadenosine (phosphorylase route)
Step 1 of 1: S-methyl-5'-thioadenosine phosphorylase (EC 2.4.2.28). Genes: mtnP (AKJ29_11955, A0A0P7IHG3)
  S-methyl-5'-thioadenosine + phosphate = 5-(methylsulfanyl)-alpha-D-ribose 1-phosphate + adenine [RHEA:11852]
